Organism: Pisum sativum
Source: MapMan bin assignment (PLAZA 5.0)

Genes assigned to this bin (2):
- Psat4g196000
- Psat7g019040

MapMan bin: Carbohydrate metabolism > nucleotide sugar biosynthesis > UDP-D-glucuronic acid biosynthesis > myo-inositol oxidation pathway (MIOP) > myo-inositol oxygenase
Identifier: 3.13.3.2.1
Parent bin: Carbohydrate metabolism > nucleotide sugar biosynthesis > UDP-D-glucuronic acid biosynthesis > myo-inositol oxidation pathway (MIOP)
